Regulon: Jcr4S00803.60 targets (part 2 of 2)
Species: Jatropha curcas
Database: PlantRegMap
Method: promoter scan with the factor's binding motif, no further support

Genes with the motif in their promoter, continued:
Jcr4S01416.20, Jcr4S00616.90, Jcr4S00535.90, Jcr4U29971.10, Jcr4S02536.10, Jcr4S07212.30, Jcr4S20636.30, Jcr4S01651.10, Jcr4S09806.40, Jcr4S24812.10, Jcr4S16792.10, Jcr4S16726.30, Jcr4S21254.20, Jcr4S08123.10, Jcr4S05602.20, Jcr4U34411.10, Jcr4S01474.140, Jcr4S00699.90, Jcr4S11980.10, Jcr4S25476.40, Jcr4S13448.10, Jcr4U29424.10, Jcr4S09632.20, Jcr4U29709.10, Jcr4U35624.10,
Jcr4S06826.40, Jcr4S27235.20, Jcr4S20280.10, Jcr4S02920.20, Jcr4U34588.10, Jcr4S01405.70, Jcr4S09290.10, Jcr4S06254.10, Jcr4S00032.20, Jcr4U35513.10, Jcr4S00028.40, Jcr4S05442.20, Jcr4S09352.90, Jcr4S12747.10, Jcr4S03171.30, Jcr4S15619.10, Jcr4S13112.10, Jcr4S18076.10, Jcr4S17036.10, Jcr4S02395.10, Jcr4S11442.10, Jcr4S12354.10, Jcr4S01483.20, Jcr4S01655.10, Jcr4S14598.30,
Jcr4S05238.50, Jcr4S07516.10, Jcr4S02405.50, Jcr4S02379.10, Jcr4S02918.20, Jcr4S13297.20, Jcr4S01680.10, Jcr4S01954.40, Jcr4S01171.70, Jcr4S27428.10, Jcr4U34596.10, Jcr4S06577.10, Jcr4S04488.10, Jcr4S19792.20, Jcr4S28389.40, Jcr4S11516.30, Jcr4S04198.20, Jcr4S04563.20, Jcr4S26781.10, Jcr4S15719.20, Jcr4S07263.20, Jcr4S06486.10, Jcr4S09111.20, Jcr4S25951.20, Jcr4S27364.10,
Jcr4S05160.30, Jcr4S09352.60, Jcr4U29080.10, Jcr4S08108.20, Jcr4S03231.10, Jcr4S20305.20, Jcr4S06348.50, Jcr4S02482.20, Jcr4S10660.10, Jcr4S00945.100, Jcr4S20166.10, Jcr4S00385.130, Jcr4S09348.20, Jcr4U33343.10, Jcr4S06639.30, Jcr4S05439.20, Jcr4S08370.10, Jcr4S13037.10, Jcr4S16268.10, Jcr4S06626.10, Jcr4S04617.30, Jcr4S00918.40, Jcr4U34579.10, Jcr4S01086.80, Jcr4S16726.20,
Jcr4S02720.30, Jcr4S04507.60, Jcr4S00031.160, Jcr4S28652.20, Jcr4S11591.30, Jcr4S10846.20, Jcr4S05757.10, Jcr4S00024.20, Jcr4S01272.50, Jcr4S13149.20, Jcr4S13171.10, Jcr4S08015.10, Jcr4U28901.30, Jcr4S13694.20, Jcr4S21288.20, Jcr4S00829.20, Jcr4S00788.90, Jcr4S03369.10, Jcr4S09979.10, Jcr4S04303.20, Jcr4S11410.30, Jcr4U34850.10, Jcr4S27099.30, Jcr4S01480.30, Jcr4S06101.40,
Jcr4S28360.10, Jcr4S16574.10, Jcr4S01590.80, Jcr4S01270.50, Jcr4S00025.90, Jcr4S00240.150, Jcr4S01288.40, Jcr4S12440.20, Jcr4S04676.10, Jcr4S03023.20, Jcr4S19844.10, Jcr4S02057.10, Jcr4S12723.10, Jcr4S04095.20, Jcr4S11559.20, Jcr4S00084.20, Jcr4U30318.10, Jcr4S04797.10, Jcr4S00720.20, Jcr4S26163.20, Jcr4S00854.20, Jcr4S24844.10, Jcr4S01696.10, Jcr4S03989.30, Jcr4S00049.100,
Jcr4S12983.20, Jcr4U29883.40, Jcr4S09797.20, Jcr4S02000.30, Jcr4S26704.60, Jcr4S00256.20, Jcr4S01800.10, Jcr4S01392.20, Jcr4S16992.10, Jcr4S14051.10, Jcr4S24814.10, Jcr4S07645.20, Jcr4S01852.20, Jcr4S09752.10, Jcr4S02763.20, Jcr4S05443.20, Jcr4S20459.20, Jcr4S26364.10, Jcr4S13761.50, Jcr4S01624.50, Jcr4S10491.10, Jcr4S00889.80, Jcr4U31896.10, Jcr4S09363.20, Jcr4U32951.10,
Jcr4U38077.10, Jcr4S28606.10, Jcr4S21303.10, Jcr4S00022.210, Jcr4S10565.10, Jcr4S06088.10, Jcr4S04342.30, Jcr4S01752.120, Jcr4S21060.10, Jcr4S16231.10, Jcr4S00725.30, Jcr4S00230.70, Jcr4S00795.10, Jcr4S00803.20, Jcr4S03235.50, Jcr4S03572.10, Jcr4S06623.30, Jcr4U37361.10, Jcr4S00100.220, Jcr4S08032.20, Jcr4S11405.20, Jcr4S28341.40, Jcr4U34375.10, Jcr4S00059.160, Jcr4U33767.10,
Jcr4U35651.20, Jcr4S00674.20, Jcr4S00798.70, Jcr4S05295.10, Jcr4S21493.30, Jcr4S00154.30, Jcr4S02751.70, Jcr4S28535.10, Jcr4S06866.20, Jcr4S03406.60, Jcr4S26845.20, Jcr4S20350.20, Jcr4U34631.10, Jcr4S01692.30, Jcr4S03304.20, Jcr4U36063.10, Jcr4S13810.20, Jcr4S02350.30, Jcr4S00146.20, Jcr4S00209.160, Jcr4S00709.30, Jcr4U33603.10, Jcr4S22338.10, Jcr4S19092.10, Jcr4S26396.10,
Jcr4S00604.20, Jcr4S08355.40, Jcr4U29923.10, Jcr4S13922.10, Jcr4S00003.80, Jcr4U34133.10, Jcr4U30542.10, Jcr4S16934.20, Jcr4S09734.20, Jcr4S00256.120, Jcr4S06703.30, Jcr4S11419.20, Jcr4S11127.10, Jcr4S16113.20, Jcr4U31334.10, Jcr4S00232.30, Jcr4S10305.10, Jcr4S13149.10, Jcr4S00210.80, Jcr4S28578.10, Jcr4U28854.10, Jcr4S03762.50, Jcr4S18464.10, Jcr4S05466.10, Jcr4S25986.10,
Jcr4S07164.10, Jcr4S10618.10, Jcr4S04950.10, Jcr4S20337.10, Jcr4U29273.10, Jcr4S08270.10, Jcr4S01485.10, Jcr4S16011.10, Jcr4S26978.10, Jcr4S25852.10, Jcr4U31733.10, Jcr4S14479.10, Jcr4S11019.10, Jcr4S18400.10, Jcr4S09791.40, Jcr4S06181.20, Jcr4S07711.10, Jcr4S08205.10, Jcr4S28458.10, Jcr4S27295.10, Jcr4S08546.20, Jcr4S28570.10, Jcr4U31494.10, Jcr4S16018.20, Jcr4U34970.10,
Jcr4U29642.10, Jcr4S00975.70, Jcr4S00103.130, Jcr4S00408.10, Jcr4S06806.20, Jcr4S00028.190, Jcr4S09191.10, Jcr4S07170.30, Jcr4S03060.30, Jcr4S09840.10, Jcr4S20932.20, Jcr4S03772.40, Jcr4S00944.20, Jcr4S19640.10, Jcr4S04983.10, Jcr4S00775.20, Jcr4S01322.70, Jcr4S05166.40, Jcr4S00072.130, Jcr4S07006.20, Jcr4S20224.10, Jcr4S04954.40, Jcr4S04209.10, Jcr4S03986.20, Jcr4U29195.20,
Jcr4S09637.20, Jcr4S26582.20, Jcr4S07011.30, Jcr4S16878.20, Jcr4S01171.60, Jcr4U29883.30, Jcr4S17526.10, Jcr4S07998.10, Jcr4S08398.20, Jcr4S03520.30, Jcr4U31060.10, Jcr4S00379.10, Jcr4S08307.10, Jcr4S01622.30, Jcr4S10428.10, Jcr4S24899.10, Jcr4S04323.10, Jcr4S00431.30, Jcr4S12903.10, Jcr4S00739.30, Jcr4S00024.90, Jcr4S11447.30, Jcr4U34740.10, Jcr4S00003.120, Jcr4S05162.10,
Jcr4U32333.10, Jcr4S06090.30, Jcr4S26141.10, Jcr4S16579.20, Jcr4S11461.10, Jcr4S12511.10, Jcr4S10886.20, Jcr4S00093.120, Jcr4U31839.10, Jcr4S02877.60, Jcr4S27610.10, Jcr4U29550.10, Jcr4S04166.30, Jcr4S17767.10, Jcr4S07330.30, Jcr4S00329.120, Jcr4S08374.60, Jcr4S16951.20, Jcr4S09399.20, Jcr4S16897.10, Jcr4S19931.10, Jcr4S02922.40, Jcr4S15651.20, Jcr4S01361.50, Jcr4S27328.10,
Jcr4S01977.20, Jcr4S01303.20, Jcr4S00409.150, Jcr4S26697.10, Jcr4U30642.10, Jcr4S15569.10, Jcr4S04941.30, Jcr4S26913.20, Jcr4S20685.20, Jcr4S11529.20, Jcr4U33128.20, Jcr4S16291.10, Jcr4S00058.30, Jcr4S00047.50, Jcr4S00253.20, Jcr4S11458.10, Jcr4S01944.90, Jcr4S00052.120, Jcr4S16879.10, Jcr4S00051.140, Jcr4U30335.10, Jcr4S03521.10, Jcr4S08088.10, Jcr4S03231.60, Jcr4S28263.20,
Jcr4S01162.90, Jcr4S09770.20, Jcr4S00141.80, Jcr4S12287.10, Jcr4S27627.10, Jcr4S28496.10, Jcr4S13283.10, Jcr4S01563.30, Jcr4S18071.10, Jcr4S22575.10, Jcr4S02187.20, Jcr4S00401.50, Jcr4S11643.10, Jcr4S21330.30, Jcr4S04397.10, Jcr4S21358.30, Jcr4S04999.20, Jcr4S09032.20, Jcr4S01880.30, Jcr4S01728.10, Jcr4S01116.30, Jcr4S16863.20, Jcr4S00171.120, Jcr4U28903.10, Jcr4S16313.10,
Jcr4S25240.10, Jcr4S15809.40, Jcr4S16675.20, Jcr4S01802.10, Jcr4S06631.10, Jcr4S02734.70, Jcr4S12596.10, Jcr4S00609.100, Jcr4S00051.100, Jcr4S05308.50, Jcr4S20369.20, Jcr4S01774.50, Jcr4S23397.10, Jcr4S11136.20, Jcr4S27091.10, Jcr4S12852.10, Jcr4S05238.60, Jcr4S20530.20, Jcr4S24720.10, Jcr4S01100.10, Jcr4S02387.20, Jcr4S20278.10, Jcr4S27566.10, Jcr4S08273.30, Jcr4S00872.20,
Jcr4S10970.30, Jcr4S21599.10, Jcr4S05680.20, Jcr4U30830.20, Jcr4S26546.10, Jcr4S00021.50, Jcr4S09652.20, Jcr4S26855.10, Jcr4U31618.30, Jcr4S04243.40, Jcr4U29031.20, Jcr4S00194.20, Jcr4U28990.30, Jcr4S18470.10, Jcr4S04181.30, Jcr4S15604.20, Jcr4S14653.10, Jcr4S07938.10, Jcr4S04000.30, Jcr4S01279.10, Jcr4S03175.10, Jcr4S21026.20, Jcr4S19966.20, Jcr4S00743.10, Jcr4S20263.30,
Jcr4S15993.20, Jcr4U31025.10, Jcr4S00075.130, Jcr4S13556.10, Jcr4S20118.20, Jcr4S09606.20, Jcr4S11824.20, Jcr4S09397.10, Jcr4S03133.10, Jcr4S05689.10, Jcr4S11469.30, Jcr4S19407.10, Jcr4S08271.20, Jcr4S08284.50, Jcr4S07999.20, Jcr4S20157.10, Jcr4S06893.20, Jcr4S00096.120, Jcr4U33421.10, Jcr4S00445.10, Jcr4S26925.20, Jcr4S26469.20, Jcr4S00259.120, Jcr4S06530.10, Jcr4S14427.10,
Jcr4S15102.20, Jcr4S14582.10, Jcr4S01932.20, Jcr4S10580.10, Jcr4S13058.40, Jcr4S16682.20, Jcr4S07158.20, Jcr4S02445.40, Jcr4S23724.10, Jcr4S24459.10, Jcr4S26630.20, Jcr4S00002.130, Jcr4S03094.40, Jcr4S09593.30, Jcr4S25416.20, Jcr4S01833.30, Jcr4S02290.40, Jcr4S00082.20, Jcr4S02266.10, Jcr4S05579.30, Jcr4U31035.10, Jcr4S16439.20, Jcr4S28346.10, Jcr4S06898.50, Jcr4S19175.10,
Jcr4S00513.70, Jcr4S02799.10, Jcr4S12549.20, Jcr4S12820.40, Jcr4U31565.10, Jcr4S00079.110, Jcr4S01431.20, Jcr4S02887.10, Jcr4S12306.10, Jcr4S06751.30, Jcr4S17014.20, Jcr4S00719.120, Jcr4U29102.10, Jcr4S00059.100, Jcr4S19371.10, Jcr4U29060.10, Jcr4S02942.60, Jcr4S23636.20, Jcr4S16332.10, Jcr4S03045.10, Jcr4S04722.30, Jcr4U34649.10, Jcr4S02352.30, Jcr4S03420.60, Jcr4S00254.70,
Jcr4S03058.30, Jcr4S05552.20, Jcr4S23583.10, Jcr4S13806.10, Jcr4U33849.10, Jcr4S00591.130, Jcr4S20310.10, Jcr4S13806.40, Jcr4S15258.10, Jcr4S00613.10, Jcr4S19485.10, Jcr4S00460.100, Jcr4S27276.10, Jcr4S10637.10, Jcr4S00139.60, Jcr4S09689.30, Jcr4U33557.10, Jcr4S02337.10, Jcr4S07854.50, Jcr4S04920.10, Jcr4S03841.20, Jcr4S09219.10, Jcr4S00306.100, Jcr4S11204.10, Jcr4S03416.30,
Jcr4S13783.20, Jcr4S08327.40, Jcr4S00548.10, Jcr4S09960.20, Jcr4U36143.10, Jcr4S06299.20, Jcr4U34711.10, Jcr4S01202.80, Jcr4S05068.10, Jcr4S09397.40, Jcr4S06049.20, Jcr4S11097.10, Jcr4S02566.10, Jcr4S02352.10, Jcr4S04213.20, Jcr4S15637.20, Jcr4S03494.10, Jcr4S28665.30, Jcr4U32676.10, Jcr4U30615.10, Jcr4S09315.30, Jcr4U32593.10, Jcr4S12780.10, Jcr4S00002.440, Jcr4S13891.10,
Jcr4S13647.50, Jcr4S11239.20, Jcr4S04254.40, Jcr4S24338.20, Jcr4S05066.10, Jcr4S00156.90, Jcr4S23958.10, Jcr4S12427.20, Jcr4S23938.10, Jcr4S04031.30, Jcr4S11203.20, Jcr4S00655.50, Jcr4S07166.40, Jcr4S28398.10, Jcr4U30075.10, Jcr4S01702.30, Jcr4S04473.40, Jcr4S27130.10, Jcr4S20127.30, Jcr4S04554.40, Jcr4S04879.30, Jcr4S02095.10, Jcr4S13215.20, Jcr4S03491.20, Jcr4S00665.140,
Jcr4S06025.30, Jcr4S01570.20, Jcr4S00976.40, Jcr4S05379.30, Jcr4S05892.10, Jcr4S28321.20, Jcr4S20399.10, Jcr4S01797.40, Jcr4S27919.10, Jcr4U30675.20, Jcr4S00226.140, Jcr4S03398.20, Jcr4S20853.30, Jcr4S00914.40, Jcr4S21129.10, Jcr4S21344.30, Jcr4S01283.30, Jcr4S00608.90, Jcr4S06127.20, Jcr4S13172.50, Jcr4S02955.20, Jcr4S03327.20, Jcr4S09622.20, Jcr4S00547.60, Jcr4S05956.10,
Jcr4U30147.10, Jcr4S00386.60, Jcr4S01207.20, Jcr4S07052.10, Jcr4S09971.10, Jcr4S18647.10, Jcr4S09391.10, Jcr4S00175.40, Jcr4S00680.120, Jcr4S11551.40, Jcr4S13394.20, Jcr4S00346.100, Jcr4S03762.30, Jcr4S00359.80, Jcr4U29290.20, Jcr4S06797.10, Jcr4S02275.60, Jcr4S03995.30, Jcr4S12859.20, Jcr4U33415.10, Jcr4S27876.30, Jcr4S00083.40, Jcr4S20682.10, Jcr4S00297.10, Jcr4S26786.30,
Jcr4U28931.30, Jcr4S04757.20, Jcr4S00622.40, Jcr4S07701.30, Jcr4S04240.30, Jcr4S25511.10, Jcr4S00594.60, Jcr4S00003.230, Jcr4S08634.10, Jcr4S00734.10, Jcr4U34605.10, Jcr4S01220.20, Jcr4S13793.30, Jcr4S26248.10, Jcr4S01013.20, Jcr4U29152.10, Jcr4S05515.20, Jcr4S07625.20, Jcr4S00075.150, Jcr4S16522.10, Jcr4S04194.20, Jcr4S05477.10, Jcr4S28183.10, Jcr4S00616.110, Jcr4S00458.70,
Jcr4S00939.10, Jcr4S00907.20, Jcr4S20880.10, Jcr4U29880.20, Jcr4S10929.10, Jcr4S00006.200, Jcr4S03890.30, Jcr4U32373.10, Jcr4S00295.120, Jcr4U34432.10, Jcr4S09145.20, Jcr4S08422.20, Jcr4S02582.50, Jcr4S24804.10, Jcr4S09911.10, Jcr4S24868.10, Jcr4S00021.140, Jcr4S13194.40, Jcr4U34383.10, Jcr4S00599.80, Jcr4S02280.10, Jcr4S17857.10, Jcr4S01502.20, Jcr4S02542.10, Jcr4S03255.30,
Jcr4S00284.120, Jcr4S07282.10, Jcr4S05583.10, Jcr4S08955.10, Jcr4S10981.30, Jcr4U29888.10, Jcr4S07060.20, Jcr4S16032.10, Jcr4S01631.40, Jcr4S19741.10, Jcr4S05769.10, Jcr4U29744.10, Jcr4S24909.20, Jcr4S06898.60, Jcr4S16560.60, Jcr4S00539.50, Jcr4S07397.10, Jcr4S00969.50, Jcr4U33332.10, Jcr4S03557.30, Jcr4S27935.10, Jcr4S00460.40, Jcr4S13165.20, Jcr4S11190.30, Jcr4U33487.10,
Jcr4S04038.20, Jcr4S01502.10, Jcr4S11133.20, Jcr4S04945.20, Jcr4S25955.20, Jcr4S19954.10, Jcr4S03294.10, Jcr4S24556.10, Jcr4S01151.60, Jcr4S01235.50, Jcr4S00003.360, Jcr4S11405.30, Jcr4S00256.50, Jcr4S05238.40, Jcr4S09442.60, Jcr4S14768.10, Jcr4S03141.30, Jcr4S07993.10, Jcr4S16580.10, Jcr4S00073.180, Jcr4S04771.40, Jcr4S14809.10, Jcr4S02039.40, Jcr4S20343.10, Jcr4S01426.60,
Jcr4S00013.210, Jcr4S06784.30, Jcr4S02820.30, Jcr4S26407.30, Jcr4U30470.20, Jcr4U36604.10, Jcr4S07942.20, Jcr4S13591.10, Jcr4S02615.20, Jcr4S02083.20, Jcr4S03813.20, Jcr4S00484.10, Jcr4S01004.40, Jcr4S20657.10, Jcr4S06942.10, Jcr4S05663.30, Jcr4S10963.60, Jcr4S08799.20, Jcr4S00618.40, Jcr4S17531.10, Jcr4S20312.30, Jcr4S13672.20, Jcr4S13297.30, Jcr4S05591.20, Jcr4S21567.30,
Jcr4S07134.10, Jcr4U29523.10, Jcr4S08523.10, Jcr4U29909.10, Jcr4S10796.30, Jcr4S25172.10, Jcr4S04064.20, Jcr4S18677.10, Jcr4S15738.10, Jcr4S00190.60, Jcr4S02764.10, Jcr4S15864.20, Jcr4S01682.20, Jcr4S09150.20, Jcr4S00576.30, Jcr4S03321.50, Jcr4S15812.10, Jcr4S17628.10, Jcr4S01003.90, Jcr4S00186.30, Jcr4S01616.50, Jcr4S02168.10, Jcr4S22921.10, Jcr4S08031.50, Jcr4S04722.20,
Jcr4S17776.10, Jcr4S04649.10, Jcr4S01016.10, Jcr4S19248.10, Jcr4S12390.20, Jcr4S13608.10, Jcr4S05789.30, Jcr4U34524.10, Jcr4U29024.10, Jcr4S05058.10, Jcr4S00220.50, Jcr4S12978.10, Jcr4S01682.50, Jcr4S20187.10, Jcr4S20747.10, Jcr4S01322.80, Jcr4S21388.20, Jcr4S00292.20, Jcr4S06321.40, Jcr4S00067.140, Jcr4S20636.10, Jcr4S05288.20, Jcr4S02840.10, Jcr4S07189.10, Jcr4S00539.150,
Jcr4S05130.40, Jcr4S00005.110, Jcr4S01927.30, Jcr4S00177.120, Jcr4S02665.10, Jcr4S12651.10, Jcr4S14805.10, Jcr4S00892.40, Jcr4S02294.20, Jcr4U28951.20, Jcr4S09279.30, Jcr4S06796.10, Jcr4S21296.10, Jcr4U30887.10, Jcr4S08728.10, Jcr4S01379.60, Jcr4U33497.10, Jcr4S25463.10, Jcr4S14043.10, Jcr4S00002.230, Jcr4U34344.10, Jcr4S04737.10, Jcr4S00153.70, Jcr4S01527.10, Jcr4S11046.30,
Jcr4S03837.10, Jcr4S00202.80, Jcr4S03846.30, Jcr4S02805.30, Jcr4S00397.50, Jcr4S00544.10, Jcr4S02924.40, Jcr4S00502.100, Jcr4S06993.20, Jcr4S06156.20, Jcr4S04214.10, Jcr4S27762.10, Jcr4S00036.60, Jcr4S11038.30, Jcr4S21404.10, Jcr4S16653.20, Jcr4S01048.30, Jcr4S26494.10, Jcr4S12558.10, Jcr4S00418.70, Jcr4S03166.20, Jcr4S13098.20, Jcr4U39001.10, Jcr4S26468.10, Jcr4U31186.20,
Jcr4S00307.90, Jcr4S00907.10, Jcr4S13179.20, Jcr4S00076.20, Jcr4S09326.20, Jcr4S00649.110, Jcr4S26743.10, Jcr4S02843.60, Jcr4S20461.10, Jcr4S16980.20, Jcr4S22400.10, Jcr4S01994.80, Jcr4S00030.220, Jcr4S19961.10, Jcr4S12318.10, Jcr4S16845.20, Jcr4S16412.10, Jcr4S01118.60, Jcr4S02092.50, Jcr4S25920.10, Jcr4S08445.10, Jcr4S05826.10, Jcr4S24799.10, Jcr4S00851.50, Jcr4S02951.30,
Jcr4S00348.30, Jcr4S07887.60, Jcr4U29459.10, Jcr4U35136.10, Jcr4S04225.30, Jcr4S05166.30, Jcr4S16746.10, Jcr4S01709.30, Jcr4S06044.30, Jcr4S00206.20, Jcr4S01151.40, Jcr4S07442.20, Jcr4U29371.10, Jcr4S06922.20, Jcr4U31724.10, Jcr4S01977.30, Jcr4S07331.60, Jcr4S11248.10, Jcr4S02542.30, Jcr4S02940.20, Jcr4S00552.130, Jcr4S03635.60, Jcr4S02485.10, Jcr4S03430.10, Jcr4U34521.10,
Jcr4S11684.10, Jcr4S03706.10, Jcr4S13730.20, Jcr4S24529.10, Jcr4S04030.20, Jcr4S05106.30, Jcr4U31664.10, Jcr4S27083.10, Jcr4U33530.10, Jcr4S08126.30, Jcr4S04296.30, Jcr4S06482.60, Jcr4S16731.10, Jcr4S10521.10, Jcr4U30794.10, Jcr4S09845.20, Jcr4S00702.40, Jcr4S03430.20, Jcr4S26863.30, Jcr4S02650.60, Jcr4S04101.20, Jcr4S00126.30, Jcr4U30653.10, Jcr4S04450.10, Jcr4S11093.10,
Jcr4S15799.10, Jcr4S00661.100, Jcr4S11117.10, Jcr4S00488.40, Jcr4S16547.10, Jcr4S00337.20, Jcr4S00535.10, Jcr4S04415.30, Jcr4U32243.10, Jcr4S11034.20, Jcr4U34567.10, Jcr4U35337.10, Jcr4S00002.300, Jcr4S05784.30, Jcr4S13437.10, Jcr4S14820.10, Jcr4U28802.10, Jcr4S00610.20, Jcr4S18860.10, Jcr4S20804.20, Jcr4S05974.10, Jcr4S20292.20, Jcr4U30393.10, Jcr4S14856.20, Jcr4S16426.30,
Jcr4S06332.10, Jcr4S16178.30, Jcr4S13910.10, Jcr4S03384.60, Jcr4S01276.170, Jcr4S03323.10, Jcr4S00344.40, Jcr4S09826.10, Jcr4U32850.10, Jcr4S21168.40, Jcr4S09777.30, Jcr4S26918.10, Jcr4S14705.10, Jcr4S00617.60, Jcr4S24833.10, Jcr4S06921.30, Jcr4U29306.10, Jcr4S01350.40, Jcr4S09141.10, Jcr4S04358.10, Jcr4S11620.10, Jcr4S04907.40, Jcr4S02597.40, Jcr4S12554.20, Jcr4S03432.20,
Jcr4S26953.10, Jcr4S03965.10, Jcr4U31474.10, Jcr4S09409.20, Jcr4S02923.20, Jcr4S09658.30, Jcr4U32478.10, Jcr4S27460.10, Jcr4S06255.30, Jcr4S08550.20, Jcr4S09388.10, Jcr4S06906.10, Jcr4S08554.30, Jcr4S01732.10, Jcr4S23586.10, Jcr4U33492.10, Jcr4S10424.10, Jcr4S10176.20, Jcr4S20549.10, Jcr4S28018.10, Jcr4S05932.30, Jcr4S01627.60, Jcr4S00885.20, Jcr4S03418.40, Jcr4S01038.60,
Jcr4S26850.10, Jcr4S04323.20, Jcr4S00491.30, Jcr4S00788.80, Jcr4S10442.10, Jcr4S00269.50, Jcr4S01907.20, Jcr4S07024.10, Jcr4S14461.30, Jcr4S07060.30, Jcr4S09549.10, Jcr4S03859.20, Jcr4S27319.10, Jcr4S00046.110, Jcr4U31240.20, Jcr4S22460.10, Jcr4U34295.10, Jcr4S00575.30, Jcr4S08329.20, Jcr4S27392.10, Jcr4S03847.80, Jcr4S26244.10, Jcr4S02569.30, Jcr4S00198.70, Jcr4S00051.120,
Jcr4S27862.30, Jcr4S14468.20, Jcr4S13557.10, Jcr4S06215.10, Jcr4S09473.20, Jcr4S10971.20, Jcr4S07636.20, Jcr4S05420.10, Jcr4S03406.40, Jcr4S15526.10, Jcr4U30916.10, Jcr4S14402.10, Jcr4S20357.30, Jcr4S07883.10, Jcr4S00346.30, Jcr4S09917.10, Jcr4S08753.10, Jcr4S00398.40, Jcr4U29395.10, Jcr4S00040.80, Jcr4S04918.10, Jcr4S15981.10, Jcr4S02327.40, Jcr4U32642.10, Jcr4U29883.10,
Jcr4S01179.70, Jcr4S01724.50, Jcr4S09442.50, Jcr4S02178.10, Jcr4S01153.40, Jcr4U36184.10, Jcr4U30817.10, Jcr4S16687.20, Jcr4S12260.10, Jcr4S00279.130, Jcr4U29599.10, Jcr4S01727.30, Jcr4S00603.60, Jcr4S00129.60, Jcr4S00788.110, Jcr4S00306.30, Jcr4S24514.10, Jcr4S08284.10, Jcr4S03850.30, Jcr4U34455.10, Jcr4U33045.10, Jcr4U29829.10, Jcr4S16616.10, Jcr4S20785.10, Jcr4S20263.20,
Jcr4U30162.10, Jcr4S02392.10, Jcr4S21465.20, Jcr4S11315.10, Jcr4S11457.10, Jcr4S00065.190, Jcr4S19376.10, Jcr4S02672.20, Jcr4S10703.10, Jcr4S28521.10, Jcr4S10989.10, Jcr4S17005.10, Jcr4U34374.10, Jcr4S04783.20, Jcr4S08997.30, Jcr4S00708.20, Jcr4S01766.50, Jcr4S05445.10, Jcr4S02291.30, Jcr4S13554.10, Jcr4S08454.50, Jcr4S01127.50, Jcr4S02103.20, Jcr4S03971.40, Jcr4S12865.20,
Jcr4S20916.20, Jcr4S00034.110, Jcr4S15102.10, Jcr4S01635.30, Jcr4S00151.130, Jcr4S11280.10, Jcr4S05748.30, Jcr4S20097.10, Jcr4U31355.20, Jcr4S17524.10, Jcr4S08969.20, Jcr4S26594.10, Jcr4S00432.50, Jcr4S01254.50, Jcr4S06099.10, Jcr4S04053.20, Jcr4S21053.30, Jcr4S01354.70, Jcr4S11196.20, Jcr4U34778.10, Jcr4U34595.10, Jcr4S06131.10, Jcr4S10114.10, Jcr4S09655.50, Jcr4S27660.10,
Jcr4S09352.40, Jcr4S00664.60, Jcr4S04091.30, Jcr4S00288.90, Jcr4S00114.10, Jcr4S16731.20, Jcr4S19357.10, Jcr4S24612.10, Jcr4U31363.10, Jcr4S26403.30, Jcr4S11440.10, Jcr4S14203.10, Jcr4S13367.10, Jcr4S04626.30, Jcr4S00012.50, Jcr4S06045.20, Jcr4S26925.10, Jcr4S05010.10, Jcr4S14520.20, Jcr4S15788.10, Jcr4S00182.100, Jcr4S19650.10, Jcr4S23079.20, Jcr4S25797.10, Jcr4S20395.10,
Jcr4S15914.20, Jcr4U29583.10, Jcr4S03944.30, Jcr4S00480.60, Jcr4S00247.110, Jcr4S02230.10, Jcr4U33411.10, Jcr4S03474.40, Jcr4S16408.10, Jcr4S07691.20, Jcr4S02785.30, Jcr4S22827.10, Jcr4S25853.20, Jcr4S01572.10, Jcr4S01349.30, Jcr4S02089.30, Jcr4S05503.10, Jcr4U29865.10, Jcr4S01777.10, Jcr4S28314.20, Jcr4U28875.20, Jcr4S13813.30, Jcr4S02162.20, Jcr4S00688.90, Jcr4S05353.20,
Jcr4S00094.30, Jcr4S00672.50, Jcr4S20424.10, Jcr4S01124.80, Jcr4S16222.10, Jcr4S06491.20, Jcr4S06841.20, Jcr4S00351.80, Jcr4S03363.20, Jcr4S08128.10, Jcr4S18134.10, Jcr4S09630.30, Jcr4U36045.20, Jcr4S00128.120, Jcr4U33751.10, Jcr4S00752.50, Jcr4U28893.10, Jcr4U29901.10, Jcr4S02377.20, Jcr4S13837.10, Jcr4S01794.10, Jcr4S00852.30, Jcr4S06554.20, Jcr4S28422.40, Jcr4S13202.20,
Jcr4S16373.10, Jcr4S00709.10, Jcr4S26405.10, Jcr4S00478.50, Jcr4S14776.10, Jcr4S02308.70, Jcr4S08790.10, Jcr4S03236.40, Jcr4S01996.20, Jcr4S03751.20, Jcr4S11205.10, Jcr4S23525.10, Jcr4S12539.30, Jcr4S04910.10, Jcr4S00008.440, Jcr4S00691.20, Jcr4S01466.60, Jcr4S00579.50, Jcr4S27412.20, Jcr4S14000.10, Jcr4S01152.20, Jcr4U36161.10, Jcr4S00944.10, Jcr4S20265.10, Jcr4U32128.20,
Jcr4S03665.50, Jcr4S04839.10, Jcr4S27815.10, Jcr4S00904.50, Jcr4S05522.10, Jcr4S16403.20, Jcr4S12378.10, Jcr4S06444.10, Jcr4S18231.10, Jcr4S28527.10, Jcr4S05605.20, Jcr4S02081.40, Jcr4U29275.10, Jcr4S09400.10, Jcr4S20253.20, Jcr4U34643.10, Jcr4S01554.80, Jcr4S00428.50, Jcr4U32762.10, Jcr4S00285.10, Jcr4S08408.10, Jcr4U35011.10, Jcr4S11115.10, Jcr4S09181.10, Jcr4S13739.20,
Jcr4U36896.10, Jcr4S00036.290, Jcr4S12984.10, Jcr4S00037.50, Jcr4S11147.20, Jcr4S07363.20, Jcr4S01944.10, Jcr4S00390.30, Jcr4S09348.10, Jcr4S03044.20, Jcr4S05902.30, Jcr4U32351.10, Jcr4S20015.20, Jcr4S00205.150, Jcr4S00304.70, Jcr4S01310.50, Jcr4S21450.10, Jcr4S21269.20, Jcr4S06595.20, Jcr4S03989.10, Jcr4S02532.90, Jcr4U30358.10, Jcr4S08365.20, Jcr4U33128.10, Jcr4S27365.20,
Jcr4S03385.20, Jcr4S10341.10, Jcr4S04106.10, Jcr4U31736.20, Jcr4S13137.20, Jcr4U34382.10, Jcr4S15885.10, Jcr4S00059.150, Jcr4S00619.120, Jcr4S00591.100, Jcr4S12617.10, Jcr4S02866.40, Jcr4S03925.30, Jcr4S27591.10, Jcr4U28884.10, Jcr4S02009.30, Jcr4S04209.20, Jcr4S07116.20, Jcr4S08598.10, Jcr4S00156.120, Jcr4S02539.80, Jcr4S20936.10, Jcr4S00858.70, Jcr4S02275.20, Jcr4S13850.10,
Jcr4S15427.10, Jcr4S08174.20, Jcr4S12782.10, Jcr4S26828.10, Jcr4S07630.10, Jcr4S26136.30, Jcr4S00677.20, Jcr4S00019.60, Jcr4S16481.50, Jcr4S04186.30, Jcr4U30318.30, Jcr4S21372.20, Jcr4S21275.30, Jcr4S00770.130, Jcr4S00150.190, Jcr4U31241.10, Jcr4S16052.30, Jcr4S01274.80, Jcr4U31025.20, Jcr4S13126.10, Jcr4U29780.10, Jcr4S07263.30, Jcr4S02794.30, Jcr4S00189.40, Jcr4S21018.10,
Jcr4S01150.20, Jcr4S26134.10, Jcr4S04781.10, Jcr4U34809.10, Jcr4S20661.10, Jcr4S00800.20, Jcr4S03214.80, Jcr4S02592.50, Jcr4S04079.50, Jcr4U30610.10, Jcr4S02139.50, Jcr4S04186.50, Jcr4S28564.30, Jcr4S08686.10, Jcr4S14810.10, Jcr4S00050.70, Jcr4S04296.20, Jcr4S01391.20, Jcr4S15401.10, Jcr4S09536.10, Jcr4S01621.90, Jcr4S10609.10, Jcr4S01653.20, Jcr4U34318.10, Jcr4S26439.10,
Jcr4S09894.10, Jcr4S00525.20, Jcr4S00880.110, Jcr4S01274.70, Jcr4U34381.10, Jcr4S14623.20, Jcr4S08552.30, Jcr4S03342.80, Jcr4S20370.30, Jcr4S04167.10, Jcr4S16028.10, Jcr4S00247.120, Jcr4S25791.20, Jcr4S00080.10, Jcr4S13130.20, Jcr4S05255.10, Jcr4S06971.20, Jcr4U31184.20, Jcr4S21319.10, Jcr4S02959.10, Jcr4S18651.10, Jcr4S19594.10, Jcr4S01905.40, Jcr4U30544.10, Jcr4U31847.10,
Jcr4S08390.10, Jcr4S15585.10, Jcr4S10509.10, Jcr4S00412.30, Jcr4S00447.10, Jcr4S03069.30, Jcr4S00240.180, Jcr4S07226.20, Jcr4S23148.10, Jcr4S27117.10, Jcr4U38946.10, Jcr4U31772.10, Jcr4S08137.20, Jcr4S07347.60, Jcr4S01880.80, Jcr4S00009.20, Jcr4S00729.60, Jcr4U33552.10, Jcr4S26258.10, Jcr4U32042.10, Jcr4S13534.10, Jcr4S27571.20, Jcr4S26685.10, Jcr4S09873.50, Jcr4S00232.50,
Jcr4U30601.10, Jcr4S08370.20, Jcr4S00025.220, Jcr4U29029.20, Jcr4S28097.10, Jcr4S11265.30, Jcr4S01236.50, Jcr4U28980.30, Jcr4S21600.40, Jcr4S28665.40, Jcr4S00150.170, Jcr4S02113.30, Jcr4U34311.10, Jcr4S04215.40, Jcr4S05866.20, Jcr4U29213.20, Jcr4S00068.10, Jcr4U36467.10, Jcr4S25684.10, Jcr4S00113.160, Jcr4S13259.10, Jcr4S04012.10, Jcr4S15870.10, Jcr4S13749.10, Jcr4S00340.130,
Jcr4S06166.50, Jcr4S05633.10, Jcr4S05082.10, Jcr4S00953.50, Jcr4S02133.20, Jcr4S00401.110, Jcr4S00079.120, Jcr4S04787.10, Jcr4S05547.40, Jcr4S06475.20, Jcr4S04434.20, Jcr4S17038.10, Jcr4S04983.20, Jcr4S11577.20, Jcr4S02859.10, Jcr4S00135.180, Jcr4S01563.50, Jcr4S14477.10, Jcr4S11719.30, Jcr4S01180.70, Jcr4S15996.10, Jcr4S10773.10, Jcr4U30891.10, Jcr4S00505.10, Jcr4U30631.10,
Jcr4S20847.20, Jcr4S07122.20, Jcr4S00126.10, Jcr4S00585.60, Jcr4S24519.10, Jcr4S01136.50, Jcr4S10244.10, Jcr4U34570.10, Jcr4U29349.10, Jcr4S02900.30, Jcr4U30532.10, Jcr4S17040.20, Jcr4S25988.30, Jcr4S00563.10, Jcr4S03226.10, Jcr4U29121.10, Jcr4S13805.10, Jcr4S17040.10, Jcr4U28960.30, Jcr4U30683.10, Jcr4S17685.10, Jcr4S20089.10, Jcr4S00346.70, Jcr4U28864.10, Jcr4S00917.10,
Jcr4S05122.10, Jcr4S11127.20, Jcr4S04746.20, Jcr4S02777.20, Jcr4S20231.20, Jcr4S00672.20, Jcr4S00300.40, Jcr4S01532.10, Jcr4S27533.10, Jcr4S12839.10, Jcr4U33426.10, Jcr4U29015.30, Jcr4S15777.10, Jcr4S08914.20, Jcr4S27020.10, Jcr4U29399.10, Jcr4S01977.10, Jcr4S08171.10, Jcr4U29086.10, Jcr4S00164.10, Jcr4S00101.90, Jcr4S07267.40, Jcr4S16236.10, Jcr4S06562.30, Jcr4S03147.20,
Jcr4S00160.120, Jcr4S00076.10, Jcr4S26480.10, Jcr4S03283.30, Jcr4S10683.20, Jcr4S13821.10, Jcr4S00106.140, Jcr4S00110.90, Jcr4S00055.30, Jcr4S08258.20, Jcr4S27223.10, Jcr4S13209.20, Jcr4S18863.10, Jcr4U31199.20, Jcr4S02898.60, Jcr4U34345.10, Jcr4S18854.10, Jcr4S00218.30, Jcr4U31212.10, Jcr4S06901.20, Jcr4U28932.20, Jcr4S00241.40, Jcr4S09705.30, Jcr4S00805.80, Jcr4S11461.20,
Jcr4S26628.10, Jcr4S01070.40, Jcr4S04971.20, Jcr4S13113.30, Jcr4S01270.90, Jcr4S05567.10, Jcr4S13142.10, Jcr4S01728.20, Jcr4U29295.10, Jcr4S12396.20, Jcr4S00202.210, Jcr4S13335.10, Jcr4S09631.20, Jcr4S13516.30, Jcr4S12959.40, Jcr4S12563.10, Jcr4S16088.10, Jcr4U28830.10, Jcr4S09570.20, Jcr4S00808.10, Jcr4U33168.10, Jcr4U28989.30, Jcr4U30304.10, Jcr4S09225.20, Jcr4U29391.20,
Jcr4U33253.10
